Methionine Metabolism in Corynebacterium singulare IBS B52218
Subsystem of EMBL GEMs Corynebacterium singulare IBS B52218, a genome-scale metabolic model of Corynebacterium singulare IBS B52218. It holds 16 reactions and 13 genes.
The model file names no subsystems; reactions are grouped by the subsystem or pathway that their identifiers have in BiGG, VMH, KEGG or MetaCyc, so a group may be only a fragment of its pathway.

1. Homoserine O trans acetylase (HSERTA), EC 2.3.1.31
   Acetyl-CoA + L-Homoserine ⇌ Coenzyme A + O Acetyl L homoserine  (cytosol)
   Genes: WP_084226145.1

2. O acetylhomoserine  thiol  lyase (AHSERL2), EC 2.5.1.49
   Hydrogen sulfide + O Acetyl L homoserine → Acetate + H+ + L-Homocysteine  (cytosol)

3. Adenosylhomocysteinase (AHCi), EC 3.3.1.1
   S-Adenosyl-L-homocysteine + H2O ⇌ Adenosine + L-Homocysteine  (cytosol)

4. Cystathionine beta synthase (CYSTS), EC 4.2.1.22
   L-Homocysteine + L-Serine → L-Cystathionine + H2O  (cytosol)
   Genes: WP_042529234.1

5. Cystathionine b-lyase (CYSTL), EC 4.4.1.8
   L-Cystathionine + H2O → L-Homocysteine + Ammonium + Pyruvate  (cytosol)
   Genes: WP_042529499.1 or WP_042531884.1

6. Homocysteine S-methyltransferase (HCYSMT), EC 2.1.1.10
   S-Adenosyl-L-methionine + L-Homocysteine → S-Adenosyl-L-homocysteine + H+ + L-Methionine  (cytosol)
   Genes: WP_042529134.1 or WP_042529679.1

7. S-adenosylhomocysteine nucleosidase (AHCYSNS), EC 3.2.2.9
   S-Adenosyl-L-homocysteine + H2O → Adenine + S-Ribosyl-L-homocysteine  (cytosol)
   Genes: WP_042532523.1

8. S-ribosylhomocysteine cleavage enzyme (RHCCE), EC 4.4.1.21
   S-Ribosyl-L-homocysteine → 4,5-dihydroxy-2,3-pentanedione + L-Homocysteine  (cytosol)
   Genes: WP_042529087.1

9. 4,5-dihydroxy-2,3-pentanedione cyclization (spontaneous) (DHPTDCs2)
   4,5-dihydroxy-2,3-pentanedione → (2R,4S)-2-methyl-2,4-dihydroxydihydrofuran-3-one  (cytosol)
   Genes: none (spontaneous)

10. (2R,4S)-2-methyl-2,3,3,4-tetrahydroxytetrahydrofuran synthesis (spontaneous) (MTHTHFSs)
   H2O + (2R,4S)-2-methyl-2,4-dihydroxydihydrofuran-3-one → (2R,4S)-2-methyl-2,3,3,4-tetrahydroxytetrahydrofuran  (cytosol)
   Genes: none (spontaneous)

11. METS (METS_1), EC 2.1.1.13
   5-Methyltetrahydrofolate + L-Homocysteine → L-Methionine + 5,6,7,8-Tetrahydrofolate  (cytosol)

12. Methionine adenosyltransferase (METAT), EC 2.5.1.6
   ATP + H2O + L-Methionine → S-Adenosyl-L-methionine + Phosphate + Diphosphate  (cytosol)
   Genes: WP_042530716.1

13. Methionine oxidation (spontaneous) (METOX1s)
   Hydrogen peroxide + L-Methionine → H2O + L-Methionine Sulfoxide  (cytosol)
   Genes: none (spontaneous)

14. L-methionine-S-oxide reductase (METSOXR1), EC 1.8.4.14
   L-Methionine Sulfoxide + Reduced thioredoxin → H2O + L-Methionine + Oxidized thioredoxin  (cytosol)
   Genes: (WP_042532715.1 and WP_042532772.1) or (WP_042532715.1 and WP_042532947.1)

15. Methionine oxidation 2 (spontaneous) (METOX2s)
   Hydrogen peroxide + L-Methionine → H2O + L-methionine-R-sulfoxide  (cytosol)
   Genes: none (spontaneous)

16. L-methionine-R-sulfoxide reductase (METSOXR2), EC 1.8.4.14
   L-methionine-R-sulfoxide + Reduced thioredoxin → H2O + L-Methionine + Oxidized thioredoxin  (cytosol)
   Genes: WP_042531146.1